A KEGG organism pathway
Organism: Anaeromyxobacter dehalogenans 2CP-1 (Prokaryotes > Bacteria > Myxococcota > Anaeromyxobacter)
Projected from a reference pathway through KEGG orthologs, so not all of it need apply to this organism.

Reaction sequence 1 (genes listed for only part of it)
(1) L-Leucine <=> 4-Methyl-2-oxopentanoate. L-Leucine + 2-Oxoglutarate <=> 4-Methyl-2-oxopentanoate + L-Glutamate (R01090, EC 2.6.1.42). Catalysed by branched-chain amino acid aminotransferase: A2cp1_1179, A2cp1_2839, A2cp1_3577.
(2) 4-Methyl-2-oxopentanoate + Enzyme N6-(lipoyl)lysine => [Dihydrolipoyllysine-residue (2-methylpropanoyl)transferase] S-(3-methylbutanoyl)dihydrolipoyllysine. Reaction R07601 then R07602. No gene is listed for this step.
(3) [Dihydrolipoyllysine-residue (2-methylpropanoyl)transferase] S-(3-methylbutanoyl)dihydrolipoyllysine => 3-Methylbutanoyl-CoA + Enzyme N6-(dihydrolipoyl)lysine. Reaction R04097. No gene is listed for this step.
(4) Enzyme N6-(dihydrolipoyl)lysine => Enzyme N6-(lipoyl)lysine. Enzyme N6-(dihydrolipoyl)lysine + NAD+ <=> Enzyme N6-(lipoyl)lysine + NADH + H+ (R07618, EC 1.8.1.4). Catalysed by dihydrolipoyl dehydrogenase: A2cp1_2108.
(5) From the product of step 3: 3-Methylbutanoyl-CoA => 3-Methylcrotonyl-CoA. 3-Methylbutanoyl-CoA + FAD <=> 3-Methylcrotonyl-CoA + FADH2 (R04095, EC 1.3.8.7). Catalysed by acyl-CoA dehydrogenase: A2cp1_1261.
(6) 3-Methylcrotonyl-CoA => 3-Methylglutaconyl-CoA. Reaction R04138. No gene is listed for this step.
(7) 3-Methylglutaconyl-CoA <=> (S)-3-Hydroxy-3-methylglutaryl-CoA. Reaction R02085. No gene is listed for this step.
(8) (S)-3-Hydroxy-3-methylglutaryl-CoA => Acetoacetate. (S)-3-Hydroxy-3-methylglutaryl-CoA <=> Acetyl-CoA + Acetoacetate (R01360, EC 4.1.3.4). Catalysed by hydroxymethylglutaryl-CoA lyase: A2cp1_2302.

Reaction sequence 2
(1) Propanoyl-CoA => (S)-Methylmalonyl-CoA. ATP + Propanoyl-CoA + HCO3- <=> ADP + Orthophosphate + (S)-Methylmalonyl-CoA (R01859, EC 6.4.1.3). Catalysed by propionyl-CoA carboxylase beta subunit: A2cp1_0271.
(2) (S)-Methylmalonyl-CoA <=> (R)-Methylmalonyl-CoA. (R)-Methylmalonyl-CoA <=> (S)-Methylmalonyl-CoA (R02765, EC 5.1.99.1). Catalysed by methylmalonyl-CoA/ethylmalonyl-CoA epimerase: A2cp1_4223.
(3) (R)-Methylmalonyl-CoA <=> Succinyl-CoA (R00833, EC 5.4.99.2). Catalysed by methylmalonyl-CoA mutase, N-terminal domain: A2cp1_0281, A2cp1_2096; methylmalonyl-CoA mutase, C-terminal domain: A2cp1_2098.

Further reactions
- (S)-2-Methylbutanoyl-CoA => 2-Methylbut-2-enoyl-CoA. (S)-2-Methylbutanoyl-CoA + Acceptor <=> 2-Methylbut-2-enoyl-CoA + Reduced acceptor (R03172, EC 1.3.8.1, 1.3.8.7). Catalysed by butyryl-CoA dehydrogenase: A2cp1_2281; acyl-CoA dehydrogenase: A2cp1_1261.
- 2-Methylbut-2-enoyl-CoA => (2S,3S)-3-Hydroxy-2-methylbutanoyl-CoA. (2S,3S)-3-Hydroxy-2-methylbutanoyl-CoA <=> 2-Methylbut-2-enoyl-CoA + H2O (R04204, EC 4.2.1.17). Catalysed by 3-hydroxyacyl-CoA dehydrogenase / enoyl-CoA hydratase / 3-hydroxybutyryl-CoA epimerase: A2cp1_0437.
- (2S,3S)-3-Hydroxy-2-methylbutanoyl-CoA <=> 2-Methylacetoacetyl-CoA. (2S,3S)-3-Hydroxy-2-methylbutanoyl-CoA + NAD+ <=> 2-Methylacetoacetyl-CoA + NADH + H+ (R04203, EC 1.1.1.35). Catalysed by 3-hydroxyacyl-CoA dehydrogenase / enoyl-CoA hydratase / 3-hydroxybutyryl-CoA epimerase: A2cp1_0437.
- 2-Methylacetoacetyl-CoA => Propanoyl-CoA + Acetyl-CoA. Propanoyl-CoA + Acetyl-CoA <=> CoA + 2-Methylacetoacetyl-CoA (R00927, EC 2.3.1.16). Catalysed by acetyl-CoA acyltransferase: A2cp1_0389, A2cp1_0436.
- Acetyl-CoA <=> Acetoacetyl-CoA. 2 Acetyl-CoA <=> CoA + Acetoacetyl-CoA (R00238, EC 2.3.1.16, 2.3.1.9). Catalysed by acetyl-CoA C-acetyltransferase: A2cp1_1594; acetyl-CoA acyltransferase: A2cp1_0389, A2cp1_0436.
- 2-Methylpropanoyl-CoA => 2-Methylprop-2-enoyl-CoA. 2-Methylpropanoyl-CoA + Acceptor <=> 2-Methylprop-2-enoyl-CoA + Reduced acceptor (R02661, EC 1.3.8.1, 1.3.8.7). Catalysed by butyryl-CoA dehydrogenase: A2cp1_2281; acyl-CoA dehydrogenase: A2cp1_1261.
- 2-Methylprop-2-enoyl-CoA => (S)-3-Hydroxyisobutyryl-CoA. 2-Methylprop-2-enoyl-CoA + H2O <=> (S)-3-Hydroxyisobutyryl-CoA (R04224, EC 4.2.1.17). Catalysed by 3-hydroxyacyl-CoA dehydrogenase / enoyl-CoA hydratase / 3-hydroxybutyryl-CoA epimerase: A2cp1_0437.
- 3-Methylcrotonyl-CoA <=> 3-Hydroxyisovaleryl-CoA. 3-Hydroxyisovaleryl-CoA <=> 3-Methylcrotonyl-CoA + H2O (R04137, EC 4.2.1.17). Catalysed by 3-hydroxyacyl-CoA dehydrogenase / enoyl-CoA hydratase / 3-hydroxybutyryl-CoA epimerase: A2cp1_0437.
- Acetoacetate <=> Acetoacetyl-CoA. Succinyl-CoA + Acetoacetate <=> Succinate + Acetoacetyl-CoA (R00410, EC 2.8.3.5). Catalysed by 3-oxoacid CoA-transferase subunit A: A2cp1_1595; 3-oxoacid CoA-transferase subunit B: A2cp1_1596.
- L-Valine <=> 3-Methyl-2-oxobutanoic acid. L-Valine + 2-Oxoglutarate <=> 3-Methyl-2-oxobutanoic acid + L-Glutamate (R01214, EC 2.6.1.42). Catalysed by branched-chain amino acid aminotransferase: A2cp1_1179, A2cp1_2839, A2cp1_3577.
- 2-Methyl-3-oxopropanoate => Propanoyl-CoA. 2-Methyl-3-oxopropanoate + CoA + NAD+ <=> Propanoyl-CoA + CO2 + NADH + H+ (R00922, EC 1.2.1.27). Catalysed by malonate-semialdehyde dehydrogenase (acetylating) / methylmalonate-semialdehyde dehydrogenase: A2cp1_1702.
- L-Isoleucine <=> (S)-3-Methyl-2-oxopentanoic acid. L-Isoleucine + 2-Oxoglutarate <=> (S)-3-Methyl-2-oxopentanoic acid + L-Glutamate (R02199, EC 2.6.1.42). Catalysed by branched-chain amino acid aminotransferase: A2cp1_1179, A2cp1_2839, A2cp1_3577.

This pathway is Valine, leucine and isoleucine degradation - Anaeromyxobacter dehalogenans 2CP-1.
KEGG pathway acp00280
Class: Metabolism > Amino acid metabolism
